Beta-alanine biosynthesis II

Organism: Vigna radiata
Source: Plant Reactome R-VRA-1119445; GO: obsolete beta-alanine biosynthetic process via 3-hydroxypropionate (GO:0033395)

Inferred computationally, by protein orthology, from the curated rice pathway; names of forms and residue numbers follow that pathway's proteins.

Parent pathway: Amino acid biosynthesis

Steps (the source gives no order; links and order are inferred where one step's product is used by another):

Reaction 1: FAD+propionyl-CoA->FADH2+Aacrylyl-CoA
FAD + PROP-CoA → FADH2 + acryloyl-CoA
Compartment: mitochondrial matrix
Enzyme or catalyst: acyl-CoA dehydrogenase, oxidoreductase activity, acting on the CH-CH group of donors (EC 1.3)
Where:
  PROP-CoA = propionyl-CoA(4-)
  acyl-CoA dehydrogenase = any of LOC106768402, LOC106774338
Next: step 2

Reaction 2: acrylyl-CoA+H2O->3-hydroxypropionyl-CoA
acryloyl-CoA + H2O → 3-hydroxypropionyl-CoA
Compartment: mitochondrial matrix
Enzyme or catalyst: LOC106773786, enoyl-CoA hydratase activity (EC 4.2.1.17)
Where:
  3-hydroxypropionyl-CoA = 3-hydroxypropanoyl-CoA

Genes (3): LOC106768402, LOC106773786, LOC106774338